Purine nucleotide biosynthesis in Vibrio hepatarius

Class: Purine metabolism. Proteins placed by automatic annotation (unreviewed entries).

Other members. Genes: purR (AKJ31_19965, A0A0M0HUZ3)
